NAD(+) biosynthesis in Kocuria palustris PEL

Class: Cofactor biosynthesis. Proteins placed by automatic annotation (unreviewed entries).

Sub-pathway: nicotinate D-ribonucleotide from nicotinate
Step 1 of 1: nicotinate phosphoribosyltransferase (EC 6.3.4.21). Genes: C884_00772 (M2YBK4)
  5-phospho-alpha-D-ribose 1-diphosphate + nicotinate + ATP + H2O = nicotinate beta-D-ribonucleotide + ADP + phosphate + diphosphate [RHEA:36163]

Sub-pathway: deamido-NAD(+) from nicotinate D-ribonucleotide
Step 1 of 1: nicotinate-nucleotide adenylyltransferase (EC 2.7.7.18). Genes: nadD (C884_00230, M2YDF9)
  nicotinate beta-D-ribonucleotide + ATP + H(+) = deamido-NAD(+) + diphosphate [RHEA:22860]

Sub-pathway: NAD(+) from deamido-NAD(+) (ammonia route)
Step 1 of 1: NAD(+) synthase (EC 6.3.1.5). Genes: nadE (C884_02121, M2WF83)
  deamido-NAD(+) + NH4(+) + ATP = AMP + diphosphate + NAD(+) + H(+) [RHEA:21188]
